Secondary metabolism > terpenoids > carotenoid biosynthesis > carotenes
Asparagus officinalis, MapMan bin assignment (PLAZA 5.0)

Identifier: 9.1.6.1
Parent bin: Secondary metabolism > terpenoids > carotenoid biosynthesis
Child terms with annotated genes: Secondary metabolism > terpenoids > carotenoid biosynthesis > carotenes > phytoene synthase (PSY) (3); Secondary metabolism > terpenoids > carotenoid biosynthesis > carotenes > phytoene desaturase (PDS) (1); Secondary metabolism > terpenoids > carotenoid biosynthesis > carotenes > zeta-carotene isomerase (Z-ISO) (1); Secondary metabolism > terpenoids > carotenoid biosynthesis > carotenes > zeta-carotene desaturase (ZDS) (1); Secondary metabolism > terpenoids > carotenoid biosynthesis > carotenes > lycopene epsilon cyclase (LCY-e) (1); Secondary metabolism > terpenoids > carotenoid biosynthesis > carotenes > lycopene beta cyclase (LCY-b) (2); Secondary metabolism > terpenoids > carotenoid biosynthesis > carotenes > carotenoid isomerase (CrtISO) (1)

Secondary metabolism > terpenoids > carotenoid biosynthesis > carotenes > phytoene synthase (PSY) (3):
- evm.TU.AsparagusV1_03.664.V1.1
- evm.TU.AsparagusV1_07.2319.V1.1
- evm.TU.AsparagusV1_04.432.V1.1

Secondary metabolism > terpenoids > carotenoid biosynthesis > carotenes > phytoene desaturase (PDS) (1):
evm.TU.AsparagusV1_07.3678.V1.1

Secondary metabolism > terpenoids > carotenoid biosynthesis > carotenes > zeta-carotene isomerase (Z-ISO) (1):
evm.TU.AsparagusV1_09.1202.V1.1

Secondary metabolism > terpenoids > carotenoid biosynthesis > carotenes > zeta-carotene desaturase (ZDS) (1):
evm.TU.AsparagusV1_03.1606.V1.1

Secondary metabolism > terpenoids > carotenoid biosynthesis > carotenes > lycopene epsilon cyclase (LCY-e) (1):
evm.TU.AsparagusV1_03.2962.V1.1

Secondary metabolism > terpenoids > carotenoid biosynthesis > carotenes > lycopene beta cyclase (LCY-b) (2):
evm.TU.AsparagusV1_02.822.V1.1 evm.TU.AsparagusV1_01.3583.V1.1

Secondary metabolism > terpenoids > carotenoid biosynthesis > carotenes > carotenoid isomerase (CrtISO) (1):
evm.TU.AsparagusV1_05.1645.V1.1
